Organism: Solanum tuberosum
Source: MapMan bin assignment (Mercator4 v7, UniTato)

Genes assigned to this bin (1):
- Soltu.DM.05G002430

MapMan bin: RNA homeostasis > mRNA degradation > mRNA decapping-dependent degradation > mRNA decapping machinery > regulatory component *(DCP5)
Identifier: 16.1.2.1.3
Parent bin: RNA homeostasis > mRNA degradation > mRNA decapping-dependent degradation > mRNA decapping machinery
